Polypeptide chain elongation in Cordyceps javanica

Class: Protein biosynthesis. Proteins placed by automatic annotation (unreviewed entries).

Member. Genes: IF1G_10626 (A0A545VKH7)
  ATP + H2O = ADP + phosphate + H(+) [RHEA:13065]
Other members. Genes: MEF1 (IF1G_04201, A0A545W2L8)
